Organism: Micromonospora pisi. Proteins placed by automatic annotation (unreviewed entries).

Sub-pathway: CO(2) and NH(3) from urea (urease route)
Step 1 of 1: urease (EC 3.5.1.5). Genes: ureB (BDK92_6042, A0A495JRL1), ureA (BDK92_6043, A0A495JS12), ureC (BDK92_6041, A0A495JU51)
  urea + 2 H2O + H(+) = hydrogencarbonate + 2 NH4(+) [RHEA:20557]

Pathway: urea degradation (nitrogen metabolism) in Micromonospora pisi.
